Organism: Beta vulgaris
Source: MapMan bin assignment (PLAZA 5.0)

Genes assigned to this bin (1):
- EL10Ac3g06089

MapMan bin: RNA biosynthesis > RNA polymerase II-dependent transcription > transcription co-activation > SAGA complex > SPT recruitment module > component HAF/TAF1
Identifier: 15.3.4.3.3.4
Parent bin: RNA biosynthesis > RNA polymerase II-dependent transcription > transcription co-activation > SAGA complex > SPT recruitment module
